# Bacterial secretion system - Aquimarina sp. BL5
KEGG pathway aqb03070
Organism: Aquimarina sp. BL5 (Prokaryotes > Bacteria > Bacteroidota > Aquimarina)
Projected from a reference pathway through KEGG orthologs, so not all of it need apply to this organism.
Class: Environmental Information Processing > Membrane transport

Genes
* D1818_05935: TolC family protein [K12340]
* D1818_11375: TolC family protein [K12340]
* D1818_12165: TolC family protein [K12340]
* D1818_17560: TolC family protein [K12340]
* D1818_08850: hypothetical protein [K03072]
* D1818_08840: protein translocase subunit SecDF [K12257]
* secE (D1818_08450): preprotein translocase subunit SecE [K03073]
* secG (D1818_17470): preprotein translocase subunit SecG [K03075]
* secY (D1818_19970): preprotein translocase subunit SecY [K03076]
* yajC (D1818_08020): preprotein translocase subunit YajC [K03210]
* yidC (D1818_07705): membrane protein insertase YidC [K03217]
* secA (D1818_21595): preprotein translocase subunit SecA [K03070; EC 7.4.2.8]
* ftsY (D1818_21825): signal recognition particle-docking protein FtsY [K03110]
* D1818_20095: signal recognition particle protein [K03106; EC 3.6.5.4]
* D1818_09050: twin-arginine translocase TatA/TatE family subunit [K03116]
* tatA (D1818_14470): twin-arginine translocase TatA/TatE family subunit [K03116]
* tatC (D1818_08140): twin-arginine translocase subunit TatC [K03118]
